Lipoate biosynthesis in Fischerella NIES-3754

Genome GCF_001548455.1 (Cyanobacteriota); 3 of 3 orthologous groups present.

- LipA, Lipoate synthase (COG0320; EC 2.8.1.8): FIS3754_RS05620 (WP_062244858.1, 290 aa), FIS3754_RS17660 (WP_062248489.1, 291 aa)
  [[Fe-S] cluster scaffold protein carrying a second [4Fe-4S](2+) cluster] + N(6)-octanoyl-L-lysyl-[protein] + 2 oxidized [2Fe-2S]-[ferredoxin] + 2 S-adenosyl-L-methionine + 4 H(+) = [[Fe-S] cluster scaffold protein] + N(6)-[(R)-dihydrolipoyl]-L-lysyl-[protein] + 4 Fe(3+) + 2 hydrogen sulfide + 2 5'-deoxyadenosine + 2 L-methionine + 2 reduced [2Fe-2S]-[ferredoxin]
- LipB, Lipoate-protein ligase B (COG0321; EC 2.3.1.181): FIS3754_RS06000 (WP_062245041.1, 226 aa)
  octanoyl-[ACP] + L-lysyl-[protein] = N(6)-octanoyl-L-lysyl-[protein] + holo-[ACP] + H(+)
- LplA, Lipoate-protein ligase A (COG0095; EC 6.3.1.20): FIS3754_RS22875 (WP_062250062.1, 251 aa)
  L-lysyl-[lipoyl-carrier protein] + (R)-lipoate + ATP = N(6)-[(R)-lipoyl]-L-lysyl-[lipoyl-carrier protein] + AMP + diphosphate + H(+)
